L-isoleucine biosynthesis in Flavihumibacter petaseus NBRC 106054

Class: Amino-acid biosynthesis. Proteins placed by automatic annotation (unreviewed entries).

Sub-pathway: 2-oxobutanoate from L-threonine
Step 1 of 1: threonine ammonia-lyase (EC 4.3.1.19). Genes: ilvA (FPE01S_01_01610, A0A0E9MUA4)
  L-threonine = 2-oxobutanoate + NH4(+) [RHEA:22108]

Sub-pathway: L-isoleucine from 2-oxobutanoate
Step 1 of 4: acetolactate synthase (EC 2.2.1.6). Genes: ilvN (FPE01S_01_01590, A0A0E9MTQ1), ilvB (FPE01S_01_01580, A0A0E9MUP7)
  2 pyruvate + H(+) = (2S)-2-acetolactate + CO2 [RHEA:25249]
Step 3 of 4: dihydroxy-acid dehydratase (EC 4.2.1.9). Genes: ilvD (FPE01S_01_01570, A0A0E9MVI6)
  (2R)-2,3-dihydroxy-3-methylbutanoate = 3-methyl-2-oxobutanoate + H2O [RHEA:24809]
  (2R,3R)-2,3-dihydroxy-3-methylpentanoate = (S)-3-methyl-2-oxopentanoate + H2O [RHEA:27694]
Step 4 of 4: branched-chain-amino-acid transaminase (EC 2.6.1.42). Genes: ilvE (FPE01S_01_01560, A0A0E9MU99), ilvE (FPE01S_03_02300, A0A0E9N2G3)
  L-leucine + 2-oxoglutarate = 4-methyl-2-oxopentanoate + L-glutamate [RHEA:18321]
  L-valine + 2-oxoglutarate = 3-methyl-2-oxobutanoate + L-glutamate [RHEA:24813]
  L-isoleucine + 2-oxoglutarate = (S)-3-methyl-2-oxopentanoate + L-glutamate [RHEA:24801]

Not placed at a step:
Other members. Genes: ilvC (FPE01S_01_01600, A0A0E9MUI5)
